Organism: Petunia axillaris
Source: MapMan bin assignment (PLAZA 5.0)

Ketopantoate hydroxymethyltransferase (1):
Peaxi162Scf00217g00711

Pantoate:beta-alanine ligase (1):
Peaxi162Scf00107g01116

MapMan bin: Coenzyme metabolism > coenzyme A biosynthesis > pantothenate biosynthesis
Identifier: 7.4.1
Parent bin: Coenzyme metabolism > coenzyme A biosynthesis
Child terms with annotated genes: Coenzyme metabolism > coenzyme A biosynthesis > pantothenate biosynthesis > ketopantoate hydroxymethyltransferase (1); Coenzyme metabolism > coenzyme A biosynthesis > pantothenate biosynthesis > pantoate:beta-alanine ligase (1)
